MapMan bin: Protein homeostasis > protein quality control > ER Quality Control (ERQC) machinery > calnexin/calreticulin chaperone system > UDP-glucose glycoprotein glucosyltransferase (UGGT)
Species: Prasinoderma coloniale
Database: MapMan bin assignment (PLAZA 5.0)
Identifier: 19.1.1.1.2
Parent bin: Protein homeostasis > protein quality control > ER Quality Control (ERQC) machinery > calnexin/calreticulin chaperone system

Genes assigned to this bin (1):
- PRCOL_00004479
